Chromatin organisation > DNA methylation > cytosine methylation reader activities > methylation reader (MBD10-11)
Cardamine hirsuta, MapMan bin assignment (PLAZA 5.0)

Identifier: 12.5.4.3
Parent bin: Chromatin organisation > DNA methylation > cytosine methylation reader activities

Genes assigned to this bin (2):
- CARHR015870
- CARHR090880
